Organism: Franconibacter pulveris. Proteins placed by automatic annotation (unreviewed entries).

Sub-pathway: iminoaspartate from L-aspartate (oxidase route)
Step 1 of 1: L-aspartate oxidase (EC 1.4.3.16). Genes: ACH50_19025 (A0A0J8VLF6)
  L-aspartate + O2 = iminosuccinate + H2O2 [RHEA:25876]

Sub-pathway: nicotinate D-ribonucleotide from nicotinate
Step 1 of 1: nicotinate phosphoribosyltransferase (EC 6.3.4.21). Genes: pncB (ACH50_16735, A0A0J8VKI9)
  5-phospho-alpha-D-ribose 1-diphosphate + nicotinate + ATP + H2O = nicotinate beta-D-ribonucleotide + ADP + phosphate + diphosphate [RHEA:36163]

Sub-pathway: deamido-NAD(+) from nicotinate D-ribonucleotide
Step 1 of 1: nicotinate-nucleotide adenylyltransferase (EC 2.7.7.18). Genes: nadD (ACH50_01520, A0A0J8YF45)
  nicotinate beta-D-ribonucleotide + ATP + H(+) = deamido-NAD(+) + diphosphate [RHEA:22860]

Sub-pathway: NAD(+) from deamido-NAD(+) (ammonia route)
Step 1 of 1: NAD(+) synthase (EC 6.3.1.5). Genes: nadE (ACH50_14075, A0A0J8VMU1)
  deamido-NAD(+) + NH4(+) + ATP = AMP + diphosphate + NAD(+) + H(+) [RHEA:21188]

Sub-pathway: quinolinate from iminoaspartate
Step 1 of 1: quinolinate synthase (EC 2.5.1.72). Genes: nadA (ACH50_15830, A0A0J8VKK1)
  iminosuccinate + dihydroxyacetone phosphate = quinolinate + phosphate + 2 H2O + H(+) [RHEA:25888]

Not placed at a step:
Other members. Genes: ACH50_07625 (A0A0J8VPJ6)

Pathway: NAD(+) biosynthesis (cofactor biosynthesis) in Franconibacter pulveris.
